Organism: Halothermothrix orenii H 168. Proteins placed by automatic annotation (unreviewed entries).

Sub-pathway: N(2)-acetyl-L-ornithine from L-glutamate
Step 1 of 4: amino-acid N-acetyltransferase (EC 2.3.1.1); glutamate N-acetyltransferase (EC 2.3.1.35). Genes: argJ (Hore_02830, B8D1G7)
  L-glutamate + acetyl-CoA = N-acetyl-L-glutamate + CoA + H(+) [RHEA:24292]
  N(2)-acetyl-L-ornithine + L-glutamate = N-acetyl-L-glutamate + L-ornithine [RHEA:15349]
Step 4 of 4: acetylornithine transaminase (EC 2.6.1.11). Genes: argD (Hore_02850, B8D1G9)
  N(2)-acetyl-L-ornithine + 2-oxoglutarate = N-acetyl-L-glutamate 5-semialdehyde + L-glutamate [RHEA:18049]

Sub-pathway: carbamoyl phosphate from bicarbonate
Step 1 of 1: carbamoyl-phosphate synthase (glutamine-hydrolyzing) (EC 6.3.5.5). Genes: carA (Hore_02880, B8D1H2)
  hydrogencarbonate + L-glutamine + 2 ATP + H2O = carbamoyl phosphate + L-glutamate + 2 ADP + phosphate + 2 H(+) [RHEA:18633]
  L-glutamine + H2O = L-glutamate + NH4(+) [RHEA:15889]

Sub-pathway: L-arginine from L-ornithine and carbamoyl phosphate
Step 2 of 3: argininosuccinate synthase (EC 6.3.4.5). Genes: argG (Hore_02900, B8D1H4)
  L-citrulline + L-aspartate + ATP = 2-(N(omega)-L-arginino)succinate + AMP + diphosphate + H(+) [RHEA:10932]
Step 3 of 3: argininosuccinate lyase (EC 4.3.2.1). Genes: argH (Hore_02920, B8D1H6)
  2-(N(omega)-L-arginino)succinate = fumarate + L-arginine [RHEA:24020]

Pathway: L-arginine biosynthesis (amino-acid biosynthesis) in Halothermothrix orenii H 168.
